A KEGG organism pathway
Organism: Budorcas taxicolor (takin) (Eukaryotes > Animals > Mammals > Artiodactyla)
Projected from a reference pathway through KEGG orthologs, so not all of it need apply to this organism.

[Interactions and regulation (reference wiring, genes placed by orthology)]
  L-Adrenaline activates ADRB1/ADRB2/ADRB3.
  ADRB1/ADRB2/ADRB3 activates GNAS/128058829 [GNAS].
  GNAS/128058829 [GNAS] activates ADCY5/ADCY6.
  ADCY5/ADCY6 activates 3',5'-Cyclic AMP.
  3',5'-Cyclic AMP activates PRKACB/PRKACA.
  PRKACB/PRKACA activates CREB1/128071103 [CREB1] and KCNMA1.
  CREB1/128071103 [CREB1] induces expression of REN.
  L-Noradrenaline activates ADRB1/ADRB2/ADRB3.
  Prostaglandin E2 activates PTGER2/PTGER4.
  PTGER2/PTGER4 activates GNAS/128058829 [GNAS].
  Adenosine activates ADORA1.
  ADORA1 activates GNAI3/GNAI1/GNAI2.
  GNAI3/GNAI1/GNAI2 inhibits ADCY5/ADCY6.
  ADCYAP1 activates ADCYAP1R1.
  ADCYAP1R1 activates GNAS/128058829 [GNAS].
  AQP1 indirectly activates PTGER2/PTGER4.
  Calcium cation inhibits ADCY5/ADCY6.
  EDN1/EDN2/EDN3 activates EDNRA.
  EDNRA activates GNAQ.
  EDNRA inhibits KCNJ2.
  GNAQ activates PLCB2 group (PLCB2, PLCB1, PLCB4, PLCB3).
  PLCB2 group activates D-myo-Inositol 1,4,5-trisphosphate.
  D-myo-Inositol 1,4,5-trisphosphate activates ITPR1/ITPR2/ITPR3.
  AGTR1 activates Angiotensin II.
  AGTR1 activates GNAQ.
  Calcium cation activates PDE1C/PDE1B/PDE1A and CALML4 group (CALML4, CALM1, CALM2, CALML6, CALM3, 128058230 [CALM]).
  CALML4 group activates PPP3CB group (PPP3CB, PPP3CA, PPP3CC, PPP3R2, PPP3R1).
  Nitric oxide activates GUCY1A2 group (GUCY1A2, GUCY1A1, GUCY1B1, 128057740 [GUCY1B]).
  GUCY1A2 group activates 3',5'-Cyclic GMP.
  3',5'-Cyclic GMP inhibits PDE3A/PDE3B.
  NPPA activates NPR1.
  NPR1 activates 3',5'-Cyclic GMP.

[Genes]
  ACE (128064606): angiotensin-converting enzyme [K01283; EC 3.4.15.1]
  128065386: angiotensin-converting enzyme-like protein Ace3 [K01283; EC 3.4.15.1]
  CTSB (128052199): cathepsin B [K01363; EC 3.4.22.1]
  REN (128061816): renin [K01380; EC 3.4.23.15]
  CALML4 (128053757): calmodulin-like protein 4 isoform X1 [K02183]
  CALM1 (128054267): calmodulin-1 [K02183]
  CALM2 (128056684): calmodulin-2 [K02183]
  128058230: calmodulin-like [K02183]
  CALML6 (128061269): LOW QUALITY PROTEIN: calmodulin-like protein 6 [K02183]
  CALM3 (128063810): calmodulin-3 [K02183]
  ADRB1 (128067997): beta-1 adrenergic receptor [K04141]
  ADRB2 (128050904): beta-2 adrenergic receptor [K04142]
  ADRB3 (128068312): beta-3 adrenergic receptor [K04143]
  AGTR1 (128048751): type-1 angiotensin II receptor [K04166]
  EDNRA (128062357): endothelin-1 receptor [K04197]
  PTGER2 (128054611): prostaglandin E2 receptor EP2 subtype [K04259]
  PTGER4 (128066059): prostaglandin E2 receptor EP4 subtype [K04261]
  ADORA1 (128061784): adenosine receptor A1 [K04265]
  PRKACB (128044465): cAMP-dependent protein kinase catalytic subunit beta [K04345; EC 2.7.11.11]
  PRKACA (128050339): cAMP-dependent protein kinase catalytic subunit alpha [K04345; EC 2.7.11.11]
  PPP3CB (128047312): serine/threonine-protein phosphatase 2B catalytic subunit beta isoform [K04348; EC 3.1.3.16]
  PPP3CA (128049447): protein phosphatase 3 catalytic subunit alpha isoform X1 [K04348; EC 3.1.3.16]
  PPP3CC (128052144): serine/threonine-protein phosphatase 2B catalytic subunit gamma isoform isoform X1 [K04348; EC 3.1.3.16]
  ADCYAP1R1 (128046677): pituitary adenylate cyclase-activating polypeptide type I receptor [K04587]
  GNAI3 (128044413): guanine nucleotide-binding protein G(i) subunit alpha-3 [K04630]
  GNAI1 (128046449): guanine nucleotide-binding protein G(i) subunit alpha-1 [K04630]
  GNAI2 (128057155): guanine nucleotide-binding protein G(i) subunit alpha-2 [K04630]
  GNAS (128058250): guanine nucleotide-binding protein G(s) subunit alpha isoforms XLas [K04632]
  128058829: guanine nucleotide-binding protein G(s) subunit alpha [K04632]
  GNAQ (128052307): guanine nucleotide-binding protein G(q) subunit alpha [K04634]
  CACNA1C (128048945): voltage-dependent L-type calcium channel subunit alpha-1C [K04850]
  CACNA1D (128052044): voltage-dependent L-type calcium channel subunit alpha-1D [K04851]
  CACNA1F (128070004): voltage-dependent L-type calcium channel subunit alpha-1F [K04853]
  CACNA1S (128061188): voltage-dependent L-type calcium channel subunit alpha-1S isoform X1 [K04857]
  KCNMA1 (128047934): calcium-activated potassium channel subunit alpha-1 isoform X1 [K04936]
  ITPR1 (128046429): inositol 1,4,5-trisphosphate receptor type 1 [K04958]
  ITPR2 (128048527): inositol 1,4,5-trisphosphate receptor type 2 [K04959]
  ITPR3 (128056281): inositol 1,4,5-trisphosphate receptor type 3 [K04960]
  KCNJ2 (128064920): inward rectifier potassium channel 2 [K04996]
  CLCA1 (128045209): calcium-activated chloride channel regulator 1 [K05027]
  CLCA2 (128045404): calcium-activated chloride channel regulator 2 [K05028]
  CLCA4 (128045133): calcium-activated chloride channel regulator 4 [K05030]
  128045181: calcium-activated chloride channel regulator 1-like [K05030]
  EDN3 (128058573): endothelin-3 [K05227]
  ADCYAP1 (128067565): pituitary adenylate cyclase-activating polypeptide [K05262]
  PLCB2 (128054050): 1-phosphatidylinositol 4,5-bisphosphate phosphodiesterase beta-2 [K05858; EC 3.1.4.11]
  PLCB1 (128058011): 1-phosphatidylinositol 4,5-bisphosphate phosphodiesterase beta-1 [K05858; EC 3.1.4.11]
  PLCB4 (128058303): 1-phosphatidylinositol 4,5-bisphosphate phosphodiesterase beta-4 [K05858; EC 3.1.4.11]
  PLCB3 (128068545): 1-phosphatidylinositol 4,5-bisphosphate phosphodiesterase beta-3 [K05858; EC 3.1.4.11]
  CREB1 (128061475): cyclic AMP-responsive element-binding protein 1 isoform X1 [K05870]
  128071103: cyclic AMP-responsive element-binding protein 1 [K05870]
  PPP3R2 (128052606): calcineurin subunit B type 2 [K06268]
  PPP3R1 (128055318): calcineurin subunit B type 1 [K06268]
  ADCY5 (128067499): adenylate cyclase type 5 [K08045; EC 4.6.1.1]
  ADCY6 (128047362): adenylate cyclase type 6 isoform X1 [K08046; EC 4.6.1.1]
  AGT (128048317): angiotensinogen [K09821]
  AQP1 (128046376): aquaporin-1 [K09864]
  GUCY1A2 (128060648): guanylate cyclase soluble subunit alpha-2 [K12318; EC 4.6.1.2]
  GUCY1A1 (128062409): guanylate cyclase soluble subunit alpha-1 [K12318; EC 4.6.1.2]
  128057740: LOW QUALITY PROTEIN: guanylate cyclase soluble subunit beta-2-like [K12319; EC 4.6.1.2]
  GUCY1B1 (128062227): guanylate cyclase soluble subunit beta-1 [K12319; EC 4.6.1.2]
  NPR1 (128044424): atrial natriuretic peptide receptor 1 [K12323; EC 4.6.1.2]
  NPPA (128061259): natriuretic peptides A [K12334]
  PDE3B (128060218): cGMP-inhibited 3',5'-cyclic phosphodiesterase 3B [K13296; EC 3.1.4.17]
  PDE1C (128046468): dual specificity calcium/calmodulin-dependent 3',5'-cyclic nucleotide phosphodiesterase 1C [K13755; EC 3.1.4.17]
  PDE1B (128047957): dual specificity calcium/calmodulin-dependent 3',5'-cyclic nucleotide phosphodiesterase 1B [K13755; EC 3.1.4.17]
  PDE1A (128065144): dual specificity calcium/calmodulin-dependent 3',5'-cyclic nucleotide phosphodiesterase 1A [K13755; EC 3.1.4.17]
  ORAI1 (128062284): calcium release-activated calcium channel protein 1 [K16056]
  EDN1 (128056360): endothelin-1 isoform X1 [K16366]
  EDN2 (128045418): endothelin-2 [K16367]
  PDE3A (128047997): cGMP-inhibited 3',5'-cyclic phosphodiesterase 3A [K19021; EC 3.1.4.17]
  PRKG2 (128049712): cGMP-dependent protein kinase 2 [K19477; EC 2.7.11.12]

Name of this pathway: Renin secretion - Budorcas taxicolor (takin)
KEGG pathway btax04924
Class: Organismal Systems > Endocrine system
